Organism: Oropetium thomaeum
Source: MapMan bin assignment (PLAZA 5.0)

Genes assigned to this bin (1):
- Ot_Chr7_g16562

MapMan bin: Photosynthesis > photophosphorylation > Cytb6/f to PS-I electron carriers > cytochrome hemoprotein (Cytc6a)
Identifier: 1.1.3.2
Parent bin: Photosynthesis > photophosphorylation > Cytb6/f to PS-I electron carriers
